Regulon: BGIOSGA001069 targets
Species: Oryza sativa Indica Group
Database: PlantRegMap
Method: promoter scan with the factor's binding motif, no further support

Genes with the motif in their promoter (1040):
BGIOSGA034564, BGIOSGA039485, BGIOSGA003005, BGIOSGA009948, BGIOSGA010493, BGIOSGA030502, BGIOSGA008269, BGIOSGA031771, BGIOSGA002407, BGIOSGA004184, BGIOSGA036321, BGIOSGA000084, BGIOSGA037542, BGIOSGA007163, BGIOSGA035994, BGIOSGA023043, BGIOSGA007998, BGIOSGA030112, BGIOSGA031451, BGIOSGA015494, BGIOSGA027333, BGIOSGA023144, BGIOSGA008420, BGIOSGA037599, BGIOSGA006401,
BGIOSGA009907, BGIOSGA026502, BGIOSGA020698, BGIOSGA032972, BGIOSGA031965, BGIOSGA006392, BGIOSGA037660, BGIOSGA008726, BGIOSGA025767, BGIOSGA015265, BGIOSGA013716, BGIOSGA014449, BGIOSGA011158, BGIOSGA009231, BGIOSGA025860, BGIOSGA014536, BGIOSGA033669, BGIOSGA025874, BGIOSGA018594, BGIOSGA011112, BGIOSGA034487, BGIOSGA033755, BGIOSGA015510, BGIOSGA033533, BGIOSGA015329,
BGIOSGA021793, BGIOSGA000802, BGIOSGA025948, BGIOSGA006180, BGIOSGA023708, BGIOSGA008433, BGIOSGA003848, BGIOSGA030347, BGIOSGA036597, BGIOSGA007835, BGIOSGA026556, BGIOSGA016153, BGIOSGA000174, BGIOSGA015846, BGIOSGA008998, BGIOSGA021601, BGIOSGA033443, BGIOSGA023857, BGIOSGA002014, BGIOSGA019319, BGIOSGA036069, BGIOSGA002670, BGIOSGA005057, BGIOSGA036115, BGIOSGA034896,
BGIOSGA035422, BGIOSGA004780, BGIOSGA033382, BGIOSGA019860, BGIOSGA011721, BGIOSGA003798, BGIOSGA021892, BGIOSGA026969, BGIOSGA013361, BGIOSGA027985, BGIOSGA011790, BGIOSGA010027, BGIOSGA039695, BGIOSGA033258, BGIOSGA009810, BGIOSGA014867, BGIOSGA016978, BGIOSGA000221, BGIOSGA031578, BGIOSGA035617, BGIOSGA035833, BGIOSGA031909, BGIOSGA026249, BGIOSGA021686, BGIOSGA004345,
BGIOSGA028301, BGIOSGA018649, BGIOSGA032439, BGIOSGA018389, BGIOSGA012693, BGIOSGA015501, BGIOSGA012687, BGIOSGA009980, BGIOSGA004843, BGIOSGA003763, BGIOSGA003898, BGIOSGA035751, BGIOSGA018137, BGIOSGA021169, BGIOSGA040160, BGIOSGA007387, BGIOSGA010146, BGIOSGA032216, BGIOSGA012757, BGIOSGA035273, BGIOSGA010982, BGIOSGA037063, BGIOSGA036932, BGIOSGA001170, BGIOSGA027516,
BGIOSGA028591, BGIOSGA028074, BGIOSGA010847, BGIOSGA028453, BGIOSGA036006, BGIOSGA036005, BGIOSGA000306, BGIOSGA001220, BGIOSGA015804, BGIOSGA020054, BGIOSGA020846, BGIOSGA026976, BGIOSGA021425, BGIOSGA027655, BGIOSGA035718, BGIOSGA022340, BGIOSGA030668, BGIOSGA003751, BGIOSGA034263, BGIOSGA005195, BGIOSGA009031, BGIOSGA031959, BGIOSGA024008, BGIOSGA017632, BGIOSGA009239,
BGIOSGA005481, BGIOSGA018706, BGIOSGA004851, BGIOSGA015293, BGIOSGA035318, BGIOSGA034931, BGIOSGA030393, BGIOSGA009753, BGIOSGA001330, BGIOSGA033506, BGIOSGA032651, BGIOSGA034178, BGIOSGA021439, BGIOSGA023572, BGIOSGA001178, BGIOSGA036184, BGIOSGA015170, BGIOSGA011613, BGIOSGA040479, BGIOSGA006677, BGIOSGA037869, BGIOSGA000100, BGIOSGA027371, BGIOSGA031774, BGIOSGA020995,
BGIOSGA018584, BGIOSGA005155, BGIOSGA012660, BGIOSGA028532, BGIOSGA026998, BGIOSGA014511, BGIOSGA028669, BGIOSGA008732, BGIOSGA013071, BGIOSGA017132, BGIOSGA000738, BGIOSGA015209, BGIOSGA021766, BGIOSGA001200, BGIOSGA025251, BGIOSGA020705, BGIOSGA027429, BGIOSGA031478, BGIOSGA027821, BGIOSGA010475, BGIOSGA033937, BGIOSGA020829, BGIOSGA026216, BGIOSGA009015, BGIOSGA017738,
BGIOSGA005024, BGIOSGA003602, BGIOSGA005039, BGIOSGA018841, BGIOSGA006511, BGIOSGA020223, BGIOSGA022010, BGIOSGA033999, BGIOSGA004654, BGIOSGA025114, BGIOSGA014331, BGIOSGA029021, BGIOSGA005068, BGIOSGA034384, BGIOSGA010050, BGIOSGA036196, BGIOSGA032477, BGIOSGA038540, BGIOSGA033378, BGIOSGA000900, BGIOSGA029033, BGIOSGA031144, BGIOSGA023802, BGIOSGA005148, BGIOSGA004624,
BGIOSGA025665, BGIOSGA000426, BGIOSGA032385, BGIOSGA023762, BGIOSGA030008, BGIOSGA018333, BGIOSGA002484, BGIOSGA018141, BGIOSGA011470, BGIOSGA019522, BGIOSGA021103, BGIOSGA033257, BGIOSGA030107, BGIOSGA036476, BGIOSGA024343, BGIOSGA007749, BGIOSGA028871, BGIOSGA000973, BGIOSGA038253, BGIOSGA026084, BGIOSGA010931, BGIOSGA016895, BGIOSGA019047, BGIOSGA011270, BGIOSGA010358,
BGIOSGA035877, BGIOSGA032397, BGIOSGA009674, BGIOSGA000063, BGIOSGA035060, BGIOSGA014196, BGIOSGA036457, BGIOSGA008609, BGIOSGA010326, BGIOSGA027286, BGIOSGA003740, BGIOSGA031489, BGIOSGA034996, BGIOSGA036084, BGIOSGA020081, BGIOSGA013587, BGIOSGA024475, BGIOSGA007557, BGIOSGA002813, BGIOSGA038293, BGIOSGA017758, BGIOSGA001635, BGIOSGA035007, BGIOSGA035839, BGIOSGA036598,
BGIOSGA021976, BGIOSGA019240, BGIOSGA027695, BGIOSGA028135, BGIOSGA027373, BGIOSGA016873, BGIOSGA025171, BGIOSGA019527, BGIOSGA007964, BGIOSGA005777, BGIOSGA018168, BGIOSGA001634, BGIOSGA037990, BGIOSGA036529, BGIOSGA006690, BGIOSGA010094, BGIOSGA020630, BGIOSGA002694, BGIOSGA010078, BGIOSGA025645, BGIOSGA019459, BGIOSGA023551, BGIOSGA032857, BGIOSGA007734, BGIOSGA008798,
BGIOSGA037964, BGIOSGA023510, BGIOSGA012395, BGIOSGA028324, BGIOSGA010918, BGIOSGA031413, BGIOSGA030369, BGIOSGA009607, BGIOSGA014793, BGIOSGA021800, BGIOSGA003926, BGIOSGA035884, BGIOSGA001796, BGIOSGA029514, BGIOSGA029195, BGIOSGA016093, BGIOSGA020924, BGIOSGA026210, BGIOSGA027585, BGIOSGA032506, BGIOSGA007512, BGIOSGA030648, BGIOSGA024117, BGIOSGA010467, BGIOSGA003161,
BGIOSGA035386, BGIOSGA001725, BGIOSGA030625, BGIOSGA017298, BGIOSGA011989, BGIOSGA037628, BGIOSGA018183, BGIOSGA012541, BGIOSGA012650, BGIOSGA031566, BGIOSGA034473, BGIOSGA027168, BGIOSGA011459, BGIOSGA034377, BGIOSGA033114, BGIOSGA000508, BGIOSGA004727, BGIOSGA033111, BGIOSGA022384, BGIOSGA006302, BGIOSGA024937, BGIOSGA022879, BGIOSGA027660, BGIOSGA020895, BGIOSGA031445,
BGIOSGA003557, BGIOSGA034398, BGIOSGA038375, BGIOSGA034156, BGIOSGA029986, BGIOSGA015757, BGIOSGA035639, BGIOSGA007548, BGIOSGA007944, BGIOSGA029064, BGIOSGA025514, BGIOSGA040514, BGIOSGA024267, BGIOSGA038152, BGIOSGA026821, BGIOSGA004360, BGIOSGA027536, BGIOSGA030780, BGIOSGA034954, BGIOSGA012933, BGIOSGA031815, BGIOSGA040621, BGIOSGA037469, BGIOSGA020650, BGIOSGA024327,
BGIOSGA034153, BGIOSGA007684, BGIOSGA015019, BGIOSGA026653, BGIOSGA016300, BGIOSGA014390, BGIOSGA019146, BGIOSGA023433, BGIOSGA000201, BGIOSGA019266, BGIOSGA031317, BGIOSGA003236, BGIOSGA014810, BGIOSGA016229, BGIOSGA020459, BGIOSGA005102, BGIOSGA015004, BGIOSGA032463, BGIOSGA033095, BGIOSGA032951, BGIOSGA027317, BGIOSGA036886, BGIOSGA039763, BGIOSGA008002, BGIOSGA020637,
BGIOSGA023552, BGIOSGA024019, BGIOSGA029183, BGIOSGA030123, BGIOSGA019346, BGIOSGA000333, BGIOSGA007096, BGIOSGA025719, BGIOSGA013060, BGIOSGA020452, BGIOSGA006610, BGIOSGA040474, BGIOSGA037985, BGIOSGA025966, BGIOSGA011631, BGIOSGA023666, BGIOSGA025728, BGIOSGA002814, BGIOSGA010663, BGIOSGA003123, BGIOSGA035314, BGIOSGA016183, BGIOSGA018506, BGIOSGA015727, BGIOSGA024617,
BGIOSGA032199, BGIOSGA014284, BGIOSGA036621, BGIOSGA014812, BGIOSGA003408, BGIOSGA026729, BGIOSGA034822, BGIOSGA007568, BGIOSGA019573, BGIOSGA037023, BGIOSGA006139, BGIOSGA031083, BGIOSGA027230, BGIOSGA032466, BGIOSGA034758, BGIOSGA036724, BGIOSGA022865, BGIOSGA039463, BGIOSGA020643, BGIOSGA029323, BGIOSGA000618, BGIOSGA037028, BGIOSGA022177, BGIOSGA002812, BGIOSGA034322,
BGIOSGA005512, BGIOSGA040672, BGIOSGA018076, BGIOSGA035004, BGIOSGA039527, BGIOSGA010556, BGIOSGA023317, BGIOSGA035384, BGIOSGA009706, BGIOSGA007079, BGIOSGA015495, BGIOSGA008396, BGIOSGA027323, BGIOSGA005281, BGIOSGA030551, BGIOSGA018900, BGIOSGA012841, BGIOSGA008756, BGIOSGA029425, BGIOSGA028188, BGIOSGA002091, BGIOSGA016932, BGIOSGA007491, BGIOSGA035322, BGIOSGA028905,
BGIOSGA011697, BGIOSGA021902, BGIOSGA029719, BGIOSGA020259, BGIOSGA025820, BGIOSGA005517, BGIOSGA006612, BGIOSGA029339, BGIOSGA030125, BGIOSGA038803, BGIOSGA031781, BGIOSGA037716, BGIOSGA025854, BGIOSGA035584, BGIOSGA023331, BGIOSGA039309, BGIOSGA014124, BGIOSGA009057, BGIOSGA040307, BGIOSGA037967, BGIOSGA010037, BGIOSGA012873, BGIOSGA034802, BGIOSGA016241, BGIOSGA000265,
BGIOSGA012772, BGIOSGA018995, BGIOSGA032251, BGIOSGA034221, BGIOSGA035638, BGIOSGA018151, BGIOSGA030124, BGIOSGA011244, BGIOSGA029999, BGIOSGA004993, BGIOSGA003279, BGIOSGA027493, BGIOSGA032852, BGIOSGA034242, BGIOSGA023863, BGIOSGA018569, BGIOSGA015776, BGIOSGA022728, BGIOSGA007596, BGIOSGA013544, BGIOSGA031934, BGIOSGA009388, BGIOSGA004653, BGIOSGA026707, BGIOSGA029234,
BGIOSGA034728, BGIOSGA039585, BGIOSGA017868, BGIOSGA010926, BGIOSGA027227, BGIOSGA019717, BGIOSGA007608, BGIOSGA021845, BGIOSGA015989, BGIOSGA032217, BGIOSGA026874, BGIOSGA028164, BGIOSGA036133, BGIOSGA024235, BGIOSGA028011, BGIOSGA033774, BGIOSGA007015, BGIOSGA023740, BGIOSGA013711, BGIOSGA038672, BGIOSGA024481, BGIOSGA019911, BGIOSGA031853, BGIOSGA016227, BGIOSGA037511,
BGIOSGA026959, BGIOSGA001629, BGIOSGA002582, BGIOSGA012694, BGIOSGA024674, BGIOSGA029551, BGIOSGA002993, BGIOSGA036489, BGIOSGA009013, BGIOSGA035084, BGIOSGA025803, BGIOSGA020443, BGIOSGA034733, BGIOSGA031165, BGIOSGA011654, BGIOSGA010674, BGIOSGA014662, BGIOSGA006343, BGIOSGA027463, BGIOSGA018261, BGIOSGA015985, BGIOSGA018489, BGIOSGA011696, BGIOSGA036147, BGIOSGA025974,
BGIOSGA036400, BGIOSGA018986, BGIOSGA035477, BGIOSGA028815, BGIOSGA010559, BGIOSGA008835, BGIOSGA027624, BGIOSGA033392, BGIOSGA018758, BGIOSGA025727, BGIOSGA007359, BGIOSGA001621, BGIOSGA006234, BGIOSGA013702, BGIOSGA036722, BGIOSGA008999, BGIOSGA023299, BGIOSGA013479, BGIOSGA021675, BGIOSGA021588, BGIOSGA034935, BGIOSGA035413, BGIOSGA022726, BGIOSGA003506, BGIOSGA006103,
BGIOSGA036016, BGIOSGA027297, BGIOSGA017596, BGIOSGA037087, BGIOSGA006157, BGIOSGA029739, BGIOSGA038747, BGIOSGA037146, BGIOSGA025687, BGIOSGA027532, BGIOSGA001259, BGIOSGA006363, BGIOSGA036066, BGIOSGA016653, BGIOSGA031283, BGIOSGA009420, BGIOSGA032919, BGIOSGA036896, BGIOSGA037767, BGIOSGA008379, BGIOSGA035067, BGIOSGA033079, BGIOSGA006169, BGIOSGA001782, BGIOSGA037441,
BGIOSGA026895, BGIOSGA004938, BGIOSGA001001, BGIOSGA003612, BGIOSGA033094, BGIOSGA035763, BGIOSGA001364, BGIOSGA031441, BGIOSGA015224, BGIOSGA019029, BGIOSGA024890, BGIOSGA009079, BGIOSGA020006, BGIOSGA023671, BGIOSGA031602, BGIOSGA030268, BGIOSGA006491, BGIOSGA001798, BGIOSGA029759, BGIOSGA002396, BGIOSGA007415, BGIOSGA034801, BGIOSGA023343, BGIOSGA028764, BGIOSGA036535,
BGIOSGA022682, BGIOSGA012120, BGIOSGA019041, BGIOSGA007917, BGIOSGA013532, BGIOSGA009601, BGIOSGA016632, BGIOSGA001532, BGIOSGA022696, BGIOSGA005825, BGIOSGA021260, BGIOSGA027240, BGIOSGA014781, BGIOSGA024031, BGIOSGA034760, BGIOSGA036186, BGIOSGA020225, BGIOSGA009337, BGIOSGA027470, BGIOSGA021408, BGIOSGA003219, BGIOSGA012914, BGIOSGA024721, BGIOSGA000369, BGIOSGA029291,
BGIOSGA000366, BGIOSGA022418, BGIOSGA011093, BGIOSGA001723, BGIOSGA002725, BGIOSGA026202, BGIOSGA002974, BGIOSGA034579, BGIOSGA005428, BGIOSGA008418, BGIOSGA027164, BGIOSGA008487, BGIOSGA033985, BGIOSGA033476, BGIOSGA001164, BGIOSGA007124, BGIOSGA036488, BGIOSGA002509, BGIOSGA002949, BGIOSGA019698, BGIOSGA002713, BGIOSGA037746, BGIOSGA034467, BGIOSGA021261, BGIOSGA020831,
BGIOSGA031998, BGIOSGA005088, BGIOSGA019007, BGIOSGA032296, BGIOSGA022634, BGIOSGA036072, BGIOSGA031513, BGIOSGA025978, BGIOSGA035888, BGIOSGA036422, BGIOSGA031590, BGIOSGA022836, BGIOSGA017017, BGIOSGA001724, BGIOSGA018807, BGIOSGA016940, BGIOSGA019980, BGIOSGA027033, BGIOSGA028340, BGIOSGA027946, BGIOSGA016794, BGIOSGA021558, BGIOSGA033348, BGIOSGA038214, BGIOSGA021685,
BGIOSGA011732, BGIOSGA016200, BGIOSGA025240, BGIOSGA036018, BGIOSGA018225, BGIOSGA024719, BGIOSGA016678, BGIOSGA000600, BGIOSGA007117, BGIOSGA027343, BGIOSGA012643, BGIOSGA033128, BGIOSGA019354, BGIOSGA035432, BGIOSGA020592, BGIOSGA013940, BGIOSGA005221, BGIOSGA007041, BGIOSGA011207, BGIOSGA023389, BGIOSGA018146, BGIOSGA017856, BGIOSGA033004, BGIOSGA035642, BGIOSGA026416,
BGIOSGA030649, BGIOSGA000268, BGIOSGA007367, BGIOSGA008593, BGIOSGA025005, BGIOSGA001249, BGIOSGA020623, BGIOSGA025936, BGIOSGA000217, BGIOSGA022376, BGIOSGA018174, BGIOSGA031091, BGIOSGA014343, BGIOSGA004148, BGIOSGA017913, BGIOSGA012173, BGIOSGA021396, BGIOSGA007834, BGIOSGA025538, BGIOSGA030860, BGIOSGA005400, BGIOSGA013278, BGIOSGA038395, BGIOSGA033967, BGIOSGA005862,
BGIOSGA033343, BGIOSGA022227, BGIOSGA015769, BGIOSGA012147, BGIOSGA012075, BGIOSGA037902, BGIOSGA012248, BGIOSGA015236, BGIOSGA008112, BGIOSGA036129, BGIOSGA009014, BGIOSGA014609, BGIOSGA019490, BGIOSGA022093, BGIOSGA019828, BGIOSGA019777, BGIOSGA034936, BGIOSGA039121, BGIOSGA027830, BGIOSGA007133, BGIOSGA023058, BGIOSGA022253, BGIOSGA014924, BGIOSGA017574, BGIOSGA007971,
BGIOSGA007129, BGIOSGA021988, BGIOSGA027154, BGIOSGA024885, BGIOSGA025183, BGIOSGA025208, BGIOSGA019036, BGIOSGA002465, BGIOSGA015622, BGIOSGA003523, BGIOSGA033754, BGIOSGA001464, BGIOSGA019492, BGIOSGA040043, BGIOSGA034526, BGIOSGA010600, BGIOSGA021102, BGIOSGA025770, BGIOSGA033334, BGIOSGA006520, BGIOSGA014799, BGIOSGA008842, BGIOSGA038168, BGIOSGA019787, BGIOSGA022585,
BGIOSGA004180, BGIOSGA040540, BGIOSGA031428, BGIOSGA009521, BGIOSGA021170, BGIOSGA007266, BGIOSGA032277, BGIOSGA035085, BGIOSGA033421, BGIOSGA006365, BGIOSGA033207, BGIOSGA005338, BGIOSGA031674, BGIOSGA027360, BGIOSGA031968, BGIOSGA038113, BGIOSGA023290, BGIOSGA035673, BGIOSGA002728, BGIOSGA008625, BGIOSGA040460, BGIOSGA037956, BGIOSGA018075, BGIOSGA006108, BGIOSGA031739,
BGIOSGA037421, BGIOSGA029179, BGIOSGA019017, BGIOSGA017288, BGIOSGA021452, BGIOSGA037122, BGIOSGA035511, BGIOSGA036851, BGIOSGA025284, BGIOSGA037066, BGIOSGA033423, BGIOSGA036486, BGIOSGA035658, BGIOSGA021794, BGIOSGA004874, BGIOSGA005235, BGIOSGA021699, BGIOSGA014769, BGIOSGA002700, BGIOSGA007032, BGIOSGA005834, BGIOSGA002576, BGIOSGA022845, BGIOSGA007396, BGIOSGA021741,
BGIOSGA008159, BGIOSGA037151, BGIOSGA030411, BGIOSGA022679, BGIOSGA038109, BGIOSGA004248, BGIOSGA028697, BGIOSGA003086, BGIOSGA023959, BGIOSGA022071, BGIOSGA036541, BGIOSGA022197, BGIOSGA016828, BGIOSGA028070, BGIOSGA038612, BGIOSGA018705, BGIOSGA003896, BGIOSGA014821, BGIOSGA017666, BGIOSGA018775, BGIOSGA037270, BGIOSGA036585, BGIOSGA015560, BGIOSGA006939, BGIOSGA031907,
BGIOSGA021859, BGIOSGA011671, BGIOSGA024044, BGIOSGA024811, BGIOSGA030127, BGIOSGA013733, BGIOSGA023391, BGIOSGA022237, BGIOSGA010491, BGIOSGA010980, BGIOSGA020639, BGIOSGA012618, BGIOSGA037013, BGIOSGA033836, BGIOSGA003395, BGIOSGA005185, BGIOSGA027231, BGIOSGA027494, BGIOSGA037632, BGIOSGA005627, BGIOSGA025618, BGIOSGA036991, BGIOSGA030418, BGIOSGA000460, BGIOSGA023929,
BGIOSGA034463, BGIOSGA004829, BGIOSGA036110, BGIOSGA013218, BGIOSGA033977, BGIOSGA034244, BGIOSGA026549, BGIOSGA029014, BGIOSGA025577, BGIOSGA021857, BGIOSGA024387, BGIOSGA035214, BGIOSGA020451, BGIOSGA018832, BGIOSGA031519, BGIOSGA019476, BGIOSGA021442, BGIOSGA011288, BGIOSGA006621, BGIOSGA006260, BGIOSGA032011, BGIOSGA002459, BGIOSGA006128, BGIOSGA006713, BGIOSGA013558,
BGIOSGA037041, BGIOSGA000709, BGIOSGA007365, BGIOSGA001467, BGIOSGA035111, BGIOSGA036179, BGIOSGA003090, BGIOSGA027548, BGIOSGA038592, BGIOSGA024783, BGIOSGA032345, BGIOSGA030033, BGIOSGA014740, BGIOSGA023393, BGIOSGA029048, BGIOSGA006492, BGIOSGA022181, BGIOSGA013759, BGIOSGA016699, BGIOSGA019616, BGIOSGA003153, BGIOSGA006175, BGIOSGA024887, BGIOSGA025474, BGIOSGA007812,
BGIOSGA035275, BGIOSGA037680, BGIOSGA018310, BGIOSGA006416, BGIOSGA023426, BGIOSGA033773, BGIOSGA027738, BGIOSGA000198, BGIOSGA030227, BGIOSGA032767, BGIOSGA022333, BGIOSGA029428, BGIOSGA012000, BGIOSGA003253, BGIOSGA022326, BGIOSGA004529, BGIOSGA002649, BGIOSGA030785, BGIOSGA037750, BGIOSGA003640, BGIOSGA032227, BGIOSGA015045, BGIOSGA011436, BGIOSGA011036, BGIOSGA004058,
BGIOSGA030538, BGIOSGA013154, BGIOSGA031812, BGIOSGA004575, BGIOSGA019680, BGIOSGA036652, BGIOSGA007559, BGIOSGA005001, BGIOSGA030499, BGIOSGA021172, BGIOSGA008779, BGIOSGA018744, BGIOSGA015084, BGIOSGA010122, BGIOSGA034709, BGIOSGA023126, BGIOSGA037681, BGIOSGA003913, BGIOSGA008337, BGIOSGA033950, BGIOSGA005644, BGIOSGA034561, BGIOSGA011211, BGIOSGA030800, BGIOSGA026949,
BGIOSGA034794, BGIOSGA027574, BGIOSGA000595, BGIOSGA020918, BGIOSGA033381, BGIOSGA035354, BGIOSGA023948, BGIOSGA029964, BGIOSGA002426, BGIOSGA010162, BGIOSGA020868, BGIOSGA001978, BGIOSGA002851, BGIOSGA009436, BGIOSGA000215
